Dimethylallyl diphosphate biosynthesis in Pseudokineococcus marinus

Class: Isoprenoid biosynthesis. Proteins placed by automatic annotation (unreviewed entries).

Sub-pathway: dimethylallyl diphosphate from (2E)-4-hydroxy-3-methylbutenyl diphosphate
Step 1 of 1: 4-hydroxy-3-methylbut-2-enyl diphosphate reductase (EC 1.17.7.4). Genes: ispH (HLB09_16565, A0A849BN93)
  isopentenyl diphosphate + 2 oxidized [2Fe-2S]-[ferredoxin] + H2O = (2E)-4-hydroxy-3-methylbut-2-enyl diphosphate + 2 reduced [2Fe-2S]-[ferredoxin] + 2 H(+) [RHEA:24488]
  dimethylallyl diphosphate + 2 oxidized [2Fe-2S]-[ferredoxin] + H2O = (2E)-4-hydroxy-3-methylbut-2-enyl diphosphate + 2 reduced [2Fe-2S]-[ferredoxin] + 2 H(+) [RHEA:24825]
